Biotin biosynthesis in Chlorobaculum tepidum TLS

Genome GCF_000006985.1 (Chlorobiota); 6 of 8 orthologous groups present.

- UbiE, Ubiquinone/menaquinone biosynthesis C-methylase UbiE/MenG (COG2226): AYT24_RS01865 (WP_010932075.1, 292 aa), AYT24_RS02230 (WP_164926864.1, 241 aa), AYT24_RS05450 (WP_164927242.1, 192 aa), AYT24_RS07670 (WP_164927071.1, 304 aa), AYT24_RS07890 (WP_164927080.1, 264 aa), AYT24_RS07940 (WP_164927082.1, 211 aa)
- BioF, 7-keto-8-aminopelargonate synthetase (COG0156; EC 2.3.1.47): AYT24_RS00255 (WP_010931745.1, 406 aa), AYT24_RS08815 (WP_164927123.1, 400 aa)
  6-carboxyhexanoyl-[ACP] + L-alanine + H(+) = (8S)-8-amino-7-oxononanoate + holo-[ACP] + CO2
- BioA, Adenosylmethionine-8-amino-7-oxononanoate aminotransferase (COG0161; EC 2.6.1.62): AYT24_RS00235 (WP_010931741.1, 426 aa)
  (8S)-8-amino-7-oxononanoate + S-adenosyl-L-methionine = S-adenosyl-4-methylsulfanyl-2-oxobutanoate + (7R,8S)-7,8-diammoniononanoate
- BioD, Dethiobiotin synthetase (COG0132; EC 6.3.3.3): AYT24_RS00240 (WP_165439254.1, 231 aa)
  (7R,8S)-7,8-diammoniononanoate + CO2 + ATP = (4R,5S)-dethiobiotin + ADP + phosphate + 3 H(+)
- BioB, Biotin synthase (COG0502; EC 2.8.1.6): AYT24_RS00260 (WP_010931746.1, 333 aa)
  (4R,5S)-dethiobiotin + (sulfur carrier)-SH + 2 reduced [2Fe-2S]-[ferredoxin] + 2 S-adenosyl-L-methionine = (sulfur carrier)-H + biotin + 2 5'-deoxyadenosine + 2 L-methionine + 2 oxidized [2Fe-2S]-[ferredoxin]
- BirA2, Biotin-protein ligase (COG0340; EC 6.3.4.15): AYT24_RS00265 (WP_010931747.1, 333 aa)
  biotin + L-lysyl-[protein] + ATP = N(6)-biotinyl-L-lysyl-[protein] + AMP + diphosphate + H(+)
Not found in this genome: CypX (COG2124), BioW (COG1424)
